Organism: Leptospira gomenensis. Proteins placed by automatic annotation (unreviewed entries).

Sub-pathway: AMP from ADP
Step 1 of 1: adenylate kinase (EC 2.7.4.3). Genes: adk (EHQ17_09385, A0A5F1YB61)
  AMP + ATP = 2 ADP [RHEA:12973]

Sub-pathway: AMP from adenine
Step 1 of 1: adenine phosphoribosyltransferase (EC 2.4.2.7). Genes: apt (EHQ17_10260, A0A5F1YAX4)
  AMP + diphosphate = 5-phospho-alpha-D-ribose 1-diphosphate + adenine [RHEA:16609]

Pathway: AMP biosynthesis via salvage pathway (purine metabolism) in Leptospira gomenensis.
